# Cell wall organisation > pectin > rhamnogalacturonan I > modification and degradation

Organism: Trochodendron aralioides
Source: MapMan bin assignment (PLAZA 5.0)

Cell wall organisation > pectin > rhamnogalacturonan I > modification and degradation > rhamnogalacturonan-I galactose oxidase (RUBY) (5):
TAR376G1219, TAR381G0187, TAR625G0591, TAR625G1108, TAR625G1473

Cell wall organisation > pectin > rhamnogalacturonan I > modification and degradation > rhamnogalacturonan-I O-acetyltransferase (TBL) (3):
- TAR365G0598
- TAR362G0762
- TAR633G1612

Cell wall organisation > pectin > rhamnogalacturonan I > modification and degradation > beta-galactosidase (BGAL) (15):
- TAR094G0004
- TAR362G0239
- TAR376G0276
- TAR381G0733
- TAR383G0557
- TAR468G0009
- TAR624G0137
- TAR624G0190
- TAR624G1234
- TAR626G0398
- TAR628G1134
- TAR629G3307
- TAR633G1389
- TAR636G0845
- TAR636G3688

Cell wall organisation > pectin > rhamnogalacturonan I > modification and degradation > alpha-L-arabinofuranosidase activities (13):
- TAR362G1089
- TAR365G0292
- TAR365G1203
- TAR369G0035
- TAR369G0786
- TAR376G0551
- TAR381G0928
- TAR625G0108
- TAR628G0262
- TAR628G0392
- TAR628G0467
- TAR628G1029
- TAR633G1293

Cell wall organisation > pectin > rhamnogalacturonan I > modification and degradation > glycosyltransferase (MUCI70) (4):
- TAR629G2874
- TAR626G1356
- TAR624G0906
- TAR633G1432

Identifier: 21.3.2.2
Parent bin: Cell wall organisation > pectin > rhamnogalacturonan I
Child terms with annotated genes: Cell wall organisation > pectin > rhamnogalacturonan I > modification and degradation > rhamnogalacturonan-I galactose oxidase (RUBY) (5); Cell wall organisation > pectin > rhamnogalacturonan I > modification and degradation > rhamnogalacturonan-I O-acetyltransferase (TBL) (3); Cell wall organisation > pectin > rhamnogalacturonan I > modification and degradation > beta-galactosidase (BGAL) (15); Cell wall organisation > pectin > rhamnogalacturonan I > modification and degradation > alpha-L-arabinofuranosidase activities (13); Cell wall organisation > pectin > rhamnogalacturonan I > modification and degradation > glycosyltransferase (MUCI70) (4)
